MapMan bin: RNA processing > mRNA silencing > miRNA pathway > miRNA nuclear export factor (HASTY)
Species: Zea mays
Database: MapMan bin assignment (PLAZA 5.0)
Identifier: 16.9.2.5
Parent bin: RNA processing > mRNA silencing > miRNA pathway

Genes assigned to this bin (1):
- LOC103635172 (protein HASTY 1)
